Organism: Arthrobacter alpinus. Proteins placed by automatic annotation (unreviewed entries).

Sub-pathway: heme O from protoheme
Step 1 of 1: heme o synthase (EC 2.5.1.141). Genes: ctaB (AOC05_06625, A0A0M4RSK0)
  heme b + (2E,6E)-farnesyl diphosphate + H2O = Fe(II)-heme o + diphosphate [RHEA:28070]

Pathway: heme O biosynthesis (porphyrin-containing compound metabolism) in Arthrobacter alpinus.
